oxygenic photosynthesis

Organism: Oryza meridionalis
Source: OmeridionalisCyc enzyme list, placed on PMN pathways by enzyme name (computationally predicted pathway/genome database)

Reaction steps:
[photosynthesis light reactions]
1. hν [cytosol] + 2 plastoquinone + 4 H+ [out] + 2 H2O [in] => 2 plastoquinol + 4 H+ [in] + dioxygen [in] (EC 1.10.3.9; PSII-RXN)
   enzyme: photosystem II, encoded by OMERI05G19910, OMERI12G03640, OMERI01G03110, OMERI03G12080, OMERI01G20930, OMERI03G15150, OMERI07G08590, OMERI07G08610, OMERI03G24040, OMERI03G24060, OMERI07G22640, OMERI08G03570, OMERI08G15350, OMERI08G16380, OMERI09G03540, OMERI01G31600, OMERI04G15930, OMERI02G02380
2. a plastoquinol + 2 oxidized plastocyanin [in] + 2 H+ [out] => a plastoquinone + 4 H+ [in] + 2 reduced plastocyanin [in] (EC 7.1.1.6; PLASTOQUINOL--PLASTOCYANIN-REDUCTASE-RXN)
   enzyme: plastoquinol-plastocyanin reductase, encoded by OMERI07G15230, OMERI03G34680
3. hν [cytosol] + a reduced plastocyanin [in] + an oxidized ferredoxin [iron-sulfur] cluster [out] => an oxidized plastocyanin [in] + a reduced ferredoxin [iron-sulfur] cluster [out] (EC 1.97.1.12; RXN-15479)
   enzyme: photosystem I, encoded by OMERI06G02550, OMERI03G24080, OMERI03G24090, OMERI03G33280, OMERI08G16330, OMERI04G10630, OMERI10G13450
4. NADP+ [out] + H+ [out] + 2 reduced ferredoxin [iron-sulfur] cluster [out] <=> 2 oxidized ferredoxin [iron-sulfur] cluster [out] + NADPH [out] (EC 1.18.1.2; 1.18.1.2-RXN)
   enzyme: ferredoxin-NADP+ reductase, encoded by OMERI06G00440, OMERI01G00790, OMERI07G01610, OMERI03G33730, OMERI10G00080
[Calvin-Benson-Bassham cycle]
5. glycerone phosphate + D-glyceraldehyde 3-phosphate <=> β-D-fructofuranose 1,6-bisphosphate (EC 4.1.2.13; F16ALDOLASE-RXN)
   enzyme: fructose-bisphosphate aldolase, encoded by OMERI12G02400, OMERI08G01600, OMERI01G00670, OMERI01G38010, OMERI10G02870, OMERI11G03960, OMERI05G13750
   follows step 13
6. β-D-fructofuranose 1,6-bisphosphate + H2O => β-D-fructofuranose 6-phosphate + phosphate (EC 3.1.3.11; F16BDEPHOS-RXN; location: periplasm (sensu Gram-negative Bacteria), cytosol)
   enzyme: fructose-1,6-bisphosphatase, encoded by OMERI06G23800, OMERI03G11110, OMERI05G15550
7. β-D-fructofuranose 6-phosphate + D-glyceraldehyde 3-phosphate <=> D-erythrose 4-phosphate + D-xylulose 5-phosphate (EC 2.2.1.1; 2TRANSKETO-RXN)
   enzyme: transketolase, encoded by OMERI06G02010
8. D-xylulose 5-phosphate <=> D-ribulose 5-phosphate (EC 5.1.3.1; RIBULP3EPIM-RXN)
   enzyme: ribulose-phosphate 3-epimerase, encoded by OMERI07G04830
   follows step 16
9. D-ribulose 5-phosphate + ATP => H+ + D-ribulose-1,5-bisphosphate + ADP (EC 2.7.1.19; PHOSPHORIBULOKINASE-RXN)
   enzyme: phosphoribulokinase, encoded by OMERI02G27970, OMERI04G19660
   follows step 17
10. D-ribulose-1,5-bisphosphate + CO2 + H2O => 2 3-phospho-D-glycerate + 2 H+ (EC 4.1.1.39; RIBULOSE-BISPHOSPHATE-CARBOXYLASE-RXN)
   enzyme: ribulose bisphosphate carboxylase, encoded by OMERI12G05850, OMERI12G06500, OMERI12G06510, OMERI12G06520, OMERI06G08870, OMERI08G16410, OMERI02G04900
11. 3-phospho-D-glycerate + ATP <=> 3-phospho-D-glyceroyl phosphate + ADP (EC 2.7.2.3; PHOSGLYPHOS-RXN)
   enzyme: phosphoglycerate kinase, encoded by OMERI05G19410, OMERI06G24440, OMERI01G30840, OMERI10G08480, OMERI02G06140
12. 3-phospho-D-glyceroyl phosphate + NADPH + H+ => D-glyceraldehyde 3-phosphate + phosphate + NADP+ (EC 1.2.1.13; 1.2.1.13-RXN)
   enzyme: glyceraldehyde-3-phosphate dehydrogenase, encoded by OMERI03G02200, OMERI06G24310, OMERI02G22590, OMERI08G01740, OMERI04G13220, OMERI04G14010
13. D-glyceraldehyde 3-phosphate <=> glycerone phosphate (EC 5.3.1.1; TRIOSEPISOMERIZATION-RXN)
   enzyme: triose-phosphate isomerase, encoded by OMERI01G02950, OMERI01G33900, OMERI09G13150
14. D-sedoheptulose 1,7-bisphosphate <=> glycerone phosphate + D-erythrose 4-phosphate (EC 4.1.2.13; SEDOBISALDOL-RXN)
   no enzyme is linked to this step in the database
15. H2O + D-sedoheptulose 1,7-bisphosphate => D-sedoheptulose 7-phosphate + phosphate (EC 3.1.3.37; SEDOHEPTULOSE-BISPHOSPHATASE-RXN)
   enzyme: sedoheptulose bisphosphatase, encoded by OMERI04G05020
16. D-sedoheptulose 7-phosphate + D-glyceraldehyde 3-phosphate <=> D-ribose 5-phosphate + D-xylulose 5-phosphate (EC 2.2.1.1; 1TRANSKETO-RXN)
   enzyme: transketolase, encoded by OMERI06G02010
17. D-ribose 5-phosphate <=> D-ribulose 5-phosphate (EC 5.3.1.6; RIB5PISOM-RXN)
   enzyme: ribose-5-phosphate isomerase, encoded by OMERI01G17450, OMERI07G03430, OMERI03G33510, OMERI04G06240

Genes (68): OMERI05G19910, OMERI12G03640, OMERI01G03110, OMERI03G12080, OMERI01G20930, OMERI03G15150, OMERI07G08590, OMERI07G08610, psbA, OMERI03G24060, OMERI07G22640, OMERI08G03570, OMERI08G15350, OMERI08G16380, OMERI09G03540, OMERI01G31600, OMERI04G15930, OMERI02G02380, OMERI07G15230, OMERI03G34680, OMERI06G02550, OMERI03G24080, OMERI03G24090, OMERI03G33280, OMERI08G16330, OMERI04G10630, OMERI10G13450, OMERI06G00440, OMERI01G00790, OMERI07G01610, OMERI03G33730, OMERI10G00080, OMERI12G02400, OMERI08G01600, OMERI01G00670, OMERI01G38010, OMERI10G02870, OMERI11G03960, OMERI05G13750, OMERI06G23800, OMERI03G11110, OMERI05G15550, OMERI06G02010, OMERI07G04830, OMERI02G27970, OMERI04G19660, RBCS, OMERI06G08870, OMERI08G16410, OMERI05G19410, OMERI06G24440, OMERI01G30840, OMERI10G08480, OMERI02G06140, OMERI03G02200, OMERI06G24310, OMERI02G22590, OMERI08G01740, OMERI04G13220, OMERI04G14010, OMERI01G02950, OMERI01G33900, OMERI09G13150, OMERI04G05020, OMERI01G17450, OMERI07G03430, OMERI03G33510, OMERI04G06240

Identifier: PHOTOALL-PWY
Synonyms: C3 photosynthesis
Pathway class: Photosynthesis
Sub-pathways: Calvin-Benson-Bassham cycle; photosynthesis light reactions
Linked pathways: CO2 -> CO2 input
Expected taxonomic range: Glaucocystophyceae; Haptophyceae; Rhizaria; stramenopiles; Cryptophyta; Euglenozoa; Rhodophyta; Cyanobacteriota; Viridiplantae

Summary (from the reference record of this pathway):
Photosynthesis is a process in which energy from sunlight is harvested and used to fix CO2 into carbohydrates. Photosynthesis occurrs in bacteria, algae, phytoplankton and higher plants. During photosynthesis the solar energy is trapped by light-harvesting complexes, and used to split a donor molecule, generating high potential electrons that are channeled to NADP+, forming NADPH, which can be used to reduce CO2.

In oxygenic photosynthesis the donor molecule is water, resulting in the release of molecular dioxygen. Some bacteria perform anoxygenic photosynthesis, in which different donor molecules are used for production of high potential electrons. An example are phototrophic sufur bacteria, which use sulfide, releasing molecular sulfur as a by-product.

Photosynthesis is divided into two general subprocesses: the "light reactions" and the "dark reactions". The light reactions comprise the trapping of sunlight, the production of NADPH and ATP, and the release of molecular dioxygen (see photosynthesis light reactions).

The dark reactions, better known as the Calvin-Benson-Bassham cycle, comprise of the use of NADPH and ATP to fix CO2 and produce carbohydrates.
